Membrane bioenergetics in Hymenobacter coccineus CCM 8649
Subsystem of EMBL GEMs Hymenobacter coccineus CCM 8649, a genome-scale metabolic model of Hymenobacter coccineus CCM 8649. It holds 3 reactions and 1 gene.
The model file names no subsystems; reactions are grouped by the subsystem or pathway that their identifiers have in BiGG, VMH, KEGG or MetaCyc, so a group may be only a fragment of its pathway.

1. FMN reductase  NADPH dependent (FMNRy)
   FMN + H+ + NADPH → NADP+ + Flavin mononucleotide reduced  (cytosol)

2. Menauinol oxidase  72 protons (CYTB_B3)
   4 H+ [cytosol] + 0.5 O2 [cytosol] + Menaquinol 7 [cytosol] → H2O [cytosol] + 4 H+ [extracellular space] + Menaquinone 7 [cytosol]

3. NADH dehydrogenase  Menaquinone 7  no proton (NADH4)
   H+ + NADH + Menaquinone 7 → NAD+ + Menaquinol 7  (cytosol)
   Genes: WP_070742600.1